Chondroitin sulfate biosynthesis in Chionis minor

Class: Glycan metabolism. Proteins placed by automatic annotation (unreviewed entries).

Member: protein xylosyltransferase (EC 2.4.2.26). Genes: Xylt2 (CHIMIN_R12824, A0A7K7EYI6), Xylt1 (CHIMIN_R11001, A0A7K7FRT2)
  L-seryl-[protein] + UDP-alpha-D-xylose = 3-O-(beta-D-xylosyl)-L-seryl-[protein] + UDP + H(+) [RHEA:50192]
